A KEGG organism pathway
Organism: Lates calcarifer (barramundi perch) (Eukaryotes > Animals > Fishes > other Teleostei)
Projected from a reference pathway through KEGG orthologs, so not all of it need apply to this organism.

Genes
- dag1 (108894863): dystroglycan [K06265]
- 108883853: transferrin receptor protein 1 [K06503]
- 108883855: transferrin receptor protein 1 [K06503]
- tfr1b (108885109): transferrin receptor 1b [K06503]
- lamp1a (108888010): lysosome-associated membrane glycoprotein 1a [K06528]
- lamp2 (108895403): LOW QUALITY PROTEIN: lysosome-associated membrane glycoprotein 2 [K06528]
- lamp1b (108901092): LOW QUALITY PROTEIN: lysosome-associated membrane glycoprotein 1b [K06528]
- 108875796: C-type lectin domain family 4 member M-like [K06563]
- 108875798: C-type lectin domain family 4 member M [K06563]
- 108885756: C-type lectin domain family 4 member M isoform X2 [K06563]
- nrp2a (108872989): neuropilin-2a isoform X1 [K06819]
- 108887110: neuropilin-2 isoform X1 [K06819]
- myh11a (108875626): LOW QUALITY PROTEIN: myosin-11a [K10352]
- 108875847: LOW QUALITY PROTEIN: myosin-10-like [K10352]
- 108875904: myosin-9 [K10352]
- 108888598: LOW QUALITY PROTEIN: myosin-11-like [K10352]
- 108898624: LOW QUALITY PROTEIN: myosin-9 [K10352]
- 108898651: LOW QUALITY PROTEIN: myosin-10-like [K10352]
- pcdh11 (108878441): protocadherin-11 X-linked isoform X1 [K16498]
- pcdh20l (108882876): protocadherin-20 [K16498]
- 108882986: protocadherin-1 isoform X1 [K16498]
- 108887991: protocadherin-9 isoform X1 [K16498]
- pcdh20 (108887993): protocadherin-20 [K16498]
- pcdh1a (108893833): protocadherin-1 [K16498]
- pcdh7a (108896434): LOW QUALITY PROTEIN: protocadherin-7 [K16498]
- pcdh7b (108897050): protocadherin-7b isoform X1 [K16498]

This pathway is Virion - Lassa virus and SFTS virus - Lates calcarifer (barramundi perch).
KEGG pathway lcf03273
Class: Genetic Information Processing > Information processing in viruses
